SIGLEC10: predicted functional interactions
Reactome functional interaction network. Organism: Homo sapiens.

SIGLEC10 has a predicted functional interaction (classifier score) with BTK (0.89), C1QC (0.89), CD2 (0.88), CD3E (0.88), CD3G (0.88), CD72 (0.94), CD86 (0.89), CLEC4A (0.90), CORO1A (0.88), CYBB (0.90), FCER1G (0.90), FCGR1BP (0.88), FCGR2A (0.88), FCGR3A (0.90), FERMT3 (0.93), HAVCR2 (0.90), HCK (0.90), ITGB2 (0.88), LAIR1 (0.90), LILRB1 (0.92), LILRB2 (0.90), LILRB4 (0.89), LY86 (0.89), RNASE6 (0.92), SELPLG (0.91), SIGLEC7 (0.90), SIGLEC9 (0.90), SLAMF6 (0.93), TLR1 (0.89), TLR8 (0.95), TNFAIP8L2 (0.89), TYROBP (0.88).